A KEGG organism pathway
Organism: Apis mellifera (honey bee) (Eukaryotes > Animals > Insects > Hymenoptera)
Projected from a reference pathway through KEGG orthologs, so not all of it need apply to this organism.

[Reactions]
* L-Cysteine => 3-Sulfino-L-alanine. L-Cysteine + Oxygen <=> 3-Sulfino-L-alanine (R00893, EC 1.13.11.20). Catalysed by cysteine dioxygenase: 726371.
* L-Cysteate => Taurine. L-Cysteate <=> Taurine + CO2 (R01682, EC 4.1.1.15, 4.1.1.29). Catalysed by glutamate decarboxylase: Gad1 (408432); sulfinoalanine decarboxylase / aspartate 1-decarboxylase: black (411771), 408509, 409063.
* Taurine => 5-L-Glutamyl-taurine. (5-L-Glutamyl)-peptide + Taurine <=> Peptide + 5-L-Glutamyl-taurine (R01687, EC 2.3.2.2). Catalysed by gamma-glutamyltranspeptidase / glutathione hydrolase / leukotriene-C4 hydrolase: 726158, 410096.
* 3-Sulfino-L-alanine => Hypotaurine. 3-Sulfino-L-alanine <=> Hypotaurine + CO2 (R02466, EC 4.1.1.15, 4.1.1.29). Catalysed by glutamate decarboxylase: Gad1; sulfinoalanine decarboxylase / aspartate 1-decarboxylase: black, 408509, 409063.
* Cysteamine => Hypotaurine. Cysteamine + Oxygen <=> Hypotaurine (R02467, EC 1.13.11.19). Catalysed by cysteamine dioxygenase: 724666.

This pathway is Taurine and hypotaurine metabolism - Apis mellifera (honey bee).
KEGG pathway ame00430
Class: Metabolism > Metabolism of other amino acids
